urate conversion to allantoin I

Organism: Prunus persica
Source: PpersicaCyc enzyme list, placed on PMN pathways by enzyme name (computationally predicted pathway/genome database)

Identifier: PWY-5691
Pathway class: Urate Degradation
Linked pathways: (S)-(+)-allantoin -> Allantoin Degradation
Evidence in the reference record: computational, experimental
References: PMID 1998721

Summary (from the reference record of this pathway):
The purine degradation pathway plays an important role in nitrogen metabolism in most organisms. The final product of de novo purine biosynthesis, IMP, is degraded through sequential enzymatic steps into urate, which contains a high level of nitrogen [PMID 11891236] (see purine nucleotides degradation I (plants)). In most organisms, including some bacteria, plants, and certain animals, urate is metabolized via a common pathway, producing the stereospecific form (S)-(+)-allantoin as the final product [PMID 16317038]. Some organisms that are not able to degrade urate include humans, apes, birds and reptiles [PMID 16462750]. It has previously been thought that allantoin is formed from urate in a single step, catalyzed by sepiapterin reductase. However, it is now established that the process involves three different enzymes [PMID 16462750]. In the first step of the pathway factor-independent urate hydroxylase catalyzes the conversion of urate to 5-hydroxyisourate. 5-hydroxyisourate is relatively unstable, and indeed decomposes in vitro to yield allantoin. However, this spontaneous reaction is unlikely to be physiologically relevant, because spontaneous decomposition yields racemic allantoin, while organisms contain mostly the (S)-(+)-allantoin enantiomer. An enzyme that catalyzes the hydrolysis of the N1-C6 bond of 5-hydroxyisourate, forming 2-oxo-4-hydroxy-4-carboxy-5-ureidoimidazoline, has been discovered and isolated from Glycine max [PMID 10567345]. An enzyme that catalyzes the decarboxylation of 2-oxo-4-hydroxy-4-carboxy-5-ureidoimidazoline to (S)-(+)-allantoin was first discovered in mouse [PMID 16462750] and later purified from Arabidopsis thaliana col[PMID 20167108, 20511299] and Bacillus subtilis [PMID 17567580]. This pathway is part of various metaboilc processes, including both degradative pathways, such as the degradation of purines to glyoxylate and urea or ammonia, and biosynthetic pathways, such as the plant biosynthesis of ureides, which is part of the mechanism used by tropical legumes to trasport the nitrogen fixed by their bacterial symbionts in the root nodules to the rest of the plant (see ureide biosynthesis).

Reaction steps:
1. urate + dioxygen + H2O => (S)-5-hydroxyisourate + hydrogen peroxide (EC 1.7.3.3; URATE-OXIDASE-RXN)
   enzyme: urate hydroxylase, encoded by Prupe.2G072000
2. (S)-5-hydroxyisourate + H2O => (S)-2-oxo-4-hydroxy-4-carboxy-5-ureidoimidazoline + H+ (EC 3.5.2.17; 3.5.2.17-RXN)
   enzyme: 5-hydroxyisourate hydrolase, encoded by Prupe.2G109200
3. H+ + (S)-2-oxo-4-hydroxy-4-carboxy-5-ureidoimidazoline => (S)-(+)-allantoin + CO2 (EC 4.1.1.97; RXN-6201)
   enzyme: 5-hydroxy-2-oxo-4-ureido-2,5-dihydro-1H imidazole-5-carboxylate decarboxylase, encoded by Prupe.2G109200

Genes (2): Prupe.2G072000, Prupe.2G109200
